Cellular Senescence

Organism: Drosophila melanogaster
Source: Reactome R-DME-2559583; GO: cellular senescence (GO:0090398)

Inferred computationally, by protein orthology, from the curated human pathway; names of forms and residue numbers follow that pathway's proteins.

PMID: 13905658, 18555778, 18555777, 19053174, 19597488, 9282108, 23746838, 17662938, 22048312, 19818705, 17667954, 21078816, 18711403

Part of: Cellular responses to stress
Sub-pathways:
- Oxidative Stress Induced Senescence
- Oncogene Induced Senescence
- DNA Damage/Telomere Stress Induced Senescence
- Senescence-Associated Secretory Phenotype (SASP)

Members (sub-pathways included) (64): APC10, APC4, APC7, Ask1, Atf3, CG8188, Caf1-55, Cdc16, Cdc23, Cdc27, Cdk2, CycA, CycE, E(z), Ets21C, Ets65A, G9a, His2Av, His2B, His3, His3.3A, His3.3B, His4, MAPk-Ak2, Mabi, Mkk4, Pc, RpL40, RpS27A, S6kII, Samuel, Sce, Scm, Su(z)12, Tip60, Trx2, Ubc2, Ubi-p5E, Ubi-p63E, Utx, bsk, dap, eff, emc, escl, fzr, ida, kay, lic, lmgA, mr, mre11, msn, nbs, p38a, p38b, p38c, p53, pnt, rad50, rl, shtd, tefu, vih